L-tyrosine biosynthesis in Kineococcus aurantiacus

Class: Amino-acid biosynthesis. Proteins placed by automatic annotation (unreviewed entries).

Sub-pathway: (4-hydroxyphenyl)pyruvate from prephenate (NAD(+) route)
Step 1 of 1: prephenate dehydrogenase (EC 1.3.1.12). Genes: BJ968_000460 (A0A7Y9DI21)
  prephenate + NAD(+) = 3-(4-hydroxyphenyl)pyruvate + CO2 + NADH [RHEA:13869]
